Bdellovibrio sp. NC01
=====================

Carbohydrate-active enzymes of this genome, by CAZy family (locus or protein name [GenBank protein]).
Taxonomy ID: 2220073
Lineage: cellular organisms; Bacteria; Pseudomonadati; Bdellovibrionota; Bdellovibrionia; Bdellovibrionales; Pseudobdellovibrionaceae; Bdellovibrio; unclassified Bdellovibrio
Glycoside Hydrolases (GH) in 19 proteins; GlycosylTransferases (GT) in 33 proteins; Carbohydrate Esterases (CE) in 2 proteins; Carbohydrate-Binding Modules (CBM) in 3 proteins

GH3 (2): DOE51_18495 [QDK39444.1]; DOE51_19090 [QDK39554.1]
GH13 (2): DOE51_03635 [QDK39626.1]; DOE51_14340 [QDK38679.1]
GH15 (1): DOE51_10070 [QDK37904.1]
GH23 (8): DOE51_02680 [QDK36581.1]; DOE51_18965 [QDK39531.1]; DOE51_13395 [QDK38501.1]; DOE51_16835 [QDK39133.1]; DOE51_05850 [QDK37147.1]; DOE51_12295 [QDK38301.1]; DOE51_16010 [QDK39828.1]; DOE51_05290 [QDK39656.1]
GH23+CBM50+CBM50+CBM50 (1): DOE51_05295 [QDK37049.1]
GH171 (1): DOE51_18470 [QDK39439.1]
GT2 (5): DOE51_07830 [QDK37497.1]; DOE51_11355 [QDK38139.1]; DOE51_09005 (PgaC) [QDK37712.1]; DOE51_07350 [QDK37414.1]; DOE51_08065 [QDK37541.1]
GT4 (6): DOE51_07895 [QDK37510.1]; DOE51_07920 [QDK37515.1]; DOE51_08865 [QDK37686.1]; DOE51_07865 [QDK37504.1]; DOE51_07890 [QDK37509.1]; DOE51_03540 [QDK36738.1]
GT9 (5): DOE51_08855 [QDK37684.1]; DOE51_03045 [QDK36648.1]; DOE51_06995 [QDK37348.1]; DOE51_03050 [QDK36649.1]; DOE51_12000 [QDK38250.1]
GT17 (2): DOE51_07950 [QDK37521.1]; DOE51_08860 [QDK37685.1]
GT19 (1): DOE51_06965 [QDK37344.1]
GT20 (1): DOE51_10065 [QDK37903.1]
GT28 (2): DOE51_15870 (MurG) [QDK39827.1]; DOE51_06200 [QDK37209.1]
GT30 (1): DOE51_12005 [QDK38251.1]
GT51 (5): DOE51_14500 [QDK38709.1]; DOE51_16550 [QDK39835.1]; DOE51_01340 (PbpC) [QDK36339.1]; DOE51_18435 [QDK39432.1]; DOE51_00705 (MtgA) [QDK36223.1]
GT84+GH189+GH94 (1): DOE51_13180 [QDK38461.1]
GT119 (2): DOE51_12275 [QDK38298.1]; DOE51_15875 (FtsW) [QDK38959.1]
GT121 (1): DOE51_07870 [QDK37505.1]
GTnc (1): DOE51_05280 [QDK37047.1]
CE4+GH153 (1): DOE51_06270 (PgaB) (fragment) [QDK37222.1]
CE11 (1): DOE51_12395 [QDK38320.1]
CBM48+GH13 (1): DOE51_03655 [QDK36759.1]
CBM50 (1): DOE51_12335 [QDK39781.1]